RNA processing > organelle machinery > RNA modification > C-to-U RNA editing > PPR-type RNA editing factor activities > RNA editing factor (OTP87)
Saccharum spontaneum, MapMan bin assignment (PLAZA 5.0)

Identifier: 16.11.3.3.4.28
Parent bin: RNA processing > organelle machinery > RNA modification > C-to-U RNA editing > PPR-type RNA editing factor activities

Genes assigned to this bin (1):
- Sspon.02G0014710-2C
